(S)-allantoin degradation in Glomus cerebriforme

Class: Nitrogen metabolism. Proteins placed by automatic annotation (unreviewed entries).

Sub-pathway: allantoate from (S)-allantoin
Step 1 of 1: allantoinase (EC 3.5.2.5). Genes: C1645_781646 (A0A397SIX8)
  (S)-allantoin + H2O = allantoate + H(+) [RHEA:17029]
